# Propanoate metabolism - Pusillimonas sp. T7-7
KEGG pathway put00640
Organism: Pusillimonas sp. T7-7 (Prokaryotes > Bacteria > Betaproteobacteria > Pusillimonas)
The steps and any description are KEGG's general ones. This genome's genes are matched to them by orthology.
Class: Metabolism > Carbohydrate metabolism

[Methylcitrate cycle (module M00982, complete in this genome)]
Step 1: Oxaloacetate + Propanoyl-CoA <=> 2-Methylcitrate. 2-Methylcitrate + CoA <=> Propanoyl-CoA + Oxaloacetate + H2O (R00931, EC 2.3.3.5). Catalysed by 2-methylcitrate synthase: PT7_0414.
Step 2: 2-Methylcitrate => 2-Methyl-trans-aconitate. 2-Methylcitrate <=> 2-Methyl-trans-aconitate + H2O (R11263, EC 4.2.1.117). Catalysed by 2-methylcitrate dehydratase (2-methyl-trans-aconitate forming): PT7_0413.
Step 3: 2-Methyl-trans-aconitate <=> (Z)-But-2-ene-1,2,3-tricarboxylate (R11264, EC 5.3.3.-). Catalysed by 2-methylaconitate isomerase: PT7_0412.
- Alternative to steps 2-3: 2-Methylcitrate => (Z)-But-2-ene-1,2,3-tricarboxylate. 2-Methylcitrate <=> (Z)-But-2-ene-1,2,3-tricarboxylate + H2O (R04424, EC 4.2.1.79). Catalysed by 2-methylcitrate dehydratase: PT7_0411.
Step 4: (Z)-But-2-ene-1,2,3-tricarboxylate <=> (2S,3R)-3-Hydroxybutane-1,2,3-tricarboxylate. (2S,3R)-3-Hydroxybutane-1,2,3-tricarboxylate <=> (Z)-But-2-ene-1,2,3-tricarboxylate + H2O (R04425, EC 4.2.1.99). Catalysed by aconitate hydratase 2 / 2-methylisocitrate dehydratase: PT7_0408.
Step 5: (2S,3R)-3-Hydroxybutane-1,2,3-tricarboxylate <=> Succinate. (2S,3R)-3-Hydroxybutane-1,2,3-tricarboxylate <=> Pyruvate + Succinate (R00409, EC 4.1.3.30). Catalysed by methylisocitrate lyase: PT7_0415.
Step 6: Succinate => Fumarate. Quinone + Succinate <=> Hydroquinone + Fumarate (R02164, EC 1.3.5.1). Catalysed by succinate dehydrogenase flavoprotein subunit: PT7_0422, PT7_2483; succinate dehydrogenase iron-sulfur subunit: PT7_0423, PT7_2484; succinate dehydrogenase cytochrome b subunit: PT7_0420, PT7_2481; succinate dehydrogenase membrane anchor subunit: PT7_0421, PT7_2482.
Step 7: Fumarate => (S)-Malate. (S)-Malate <=> Fumarate + H2O (R01082, EC 4.2.1.2). Catalysed by fumarate hydratase, class I: PT7_0104; fumarate hydratase, class II: PT7_1165.
Step 8: (S)-Malate => Oxaloacetate. (S)-Malate + NAD+ <=> Oxaloacetate + NADH + H+ (R00342, EC 1.1.1.37). Catalysed by malate dehydrogenase: PT7_0418.

[Further reactions]
- Propenoyl-CoA <=> 3-Hydroxypropionyl-CoA. 3-Hydroxypropionyl-CoA <=> Propenoyl-CoA + H2O (R03045, EC 4.2.1.17). Catalysed by enoyl-CoA hydratase: PT7_2442; 3-hydroxyacyl-CoA dehydrogenase / enoyl-CoA hydratase / 3-hydroxybutyryl-CoA epimerase: PT7_2884.
- 3-Oxopropanoate => Acetyl-CoA. 3-Oxopropanoate + CoA + NAD+ <=> Acetyl-CoA + CO2 + NADH + H+ (R00705, EC 1.2.1.18, 1.2.1.27). Catalysed by malonate-semialdehyde dehydrogenase (acetylating) / methylmalonate-semialdehyde dehydrogenase: PT7_1167, PT7_1671.
- 3-Oxopropanoate => Acetyl-CoA. 3-Oxopropanoate + CoA + NADP+ <=> Acetyl-CoA + CO2 + NADPH + H+ (R00706, EC 1.2.1.18). Catalysed by malonate-semialdehyde dehydrogenase (acetylating) / methylmalonate-semialdehyde dehydrogenase: PT7_1167, PT7_1671.
- Propanoyl-CoA <=> Propionyladenylate. Propionyladenylate + CoA <=> AMP + Propanoyl-CoA (R00926, EC 6.2.1.1). Catalysed by acetyl-CoA synthetase: PT7_0129, PT7_1650, PT7_1665.
- Propionyladenylate <=> Propanoate. ATP + Propanoate <=> Diphosphate + Propionyladenylate (R01354, EC 6.2.1.1). Catalysed by acetyl-CoA synthetase: PT7_0129, PT7_1650, PT7_1665.
- Propanoate <=> Propanoyl-CoA. ATP + Propanoate + CoA <=> ADP + Orthophosphate + Propanoyl-CoA (R00920, EC 6.2.1.13). Catalysed by acetate---CoA ligase (ADP-forming): PT7_3442, PT7_1406, PT7_0074, PT7_2278.
- Thiamin diphosphate + 2-Oxobutanoate => 2-(alpha-Hydroxypropyl)thiamine diphosphate. 2-Oxobutanoate + Thiamin diphosphate <=> 2-(alpha-Hydroxypropyl)thiamine diphosphate + CO2 (R10996, EC 1.2.4.4). Catalysed by 2-oxoisovalerate dehydrogenase E1 component subunit alpha: PT7_0836; 2-oxoisovalerate dehydrogenase E1 component subunit beta: PT7_0837; 2-oxoisovalerate dehydrogenase E1 component: PT7_2792, PT7_3435.
- 2-(alpha-Hydroxypropyl)thiamine diphosphate + Enzyme N6-(lipoyl)lysine <=> Enzyme N6-(S-propyldihydrolipoyl)lysine + Thiamin diphosphate (R10997, EC 1.2.4.4). Catalysed by 2-oxoisovalerate dehydrogenase E1 component subunit alpha: PT7_0836; 2-oxoisovalerate dehydrogenase E1 component subunit beta: PT7_0837; 2-oxoisovalerate dehydrogenase E1 component: PT7_2792, PT7_3435.
- Enzyme N6-(S-propyldihydrolipoyl)lysine => Enzyme N6-(dihydrolipoyl)lysine + Propanoyl-CoA. Propanoyl-CoA + Enzyme N6-(dihydrolipoyl)lysine <=> CoA + Enzyme N6-(S-propyldihydrolipoyl)lysine (R10998, EC 2.3.1.168). Catalysed by 2-oxoisovalerate dehydrogenase E2 component (dihydrolipoyl transacylase): PT7_0838.
- Enzyme N6-(dihydrolipoyl)lysine => Enzyme N6-(lipoyl)lysine. Enzyme N6-(dihydrolipoyl)lysine + NAD+ <=> Enzyme N6-(lipoyl)lysine + NADH + H+ (R07618, EC 1.8.1.4). Catalysed by dihydrolipoyl dehydrogenase: PT7_2789, PT7_1009, PT7_1018, PT7_0839, PT7_0431.
- Propenoyl-CoA => Propanoyl-CoA. Propanoyl-CoA + NADP+ <=> Propenoyl-CoA + NADPH + H+ (R00919, EC 1.3.1.-). Catalysed by acrylyl-CoA reductase (NADPH): PT7_2418.
- 3-Oxopropanoate <=> beta-Alanine. L-Alanine + 3-Oxopropanoate <=> Pyruvate + beta-Alanine (R00907, EC 2.6.1.18). Catalysed by beta-alanine--pyruvate transaminase: PT7_2152.
- Acetyl-CoA => Malonyl-CoA. ATP + Acetyl-CoA + HCO3- <=> ADP + Orthophosphate + Malonyl-CoA (R00742, EC 6.4.1.2). Catalysed by acetyl-CoA carboxylase, biotin carboxylase subunit: PT7_3513; acetyl-CoA carboxylase carboxyl transferase subunit alpha: PT7_0213; acetyl-CoA carboxylase carboxyl transferase subunit beta: PT7_1710; acetyl-CoA carboxylase biotin carboxyl carrier protein: PT7_3512, PT7_3232.
- Malonyl-CoA => Acetyl-CoA. Malonyl-CoA <=> Acetyl-CoA + CO2 (R00233, EC 4.1.1.9). Catalysed by malonyl-CoA decarboxylase: PT7_0158.
- (S)-Methylmalonate semialdehyde => Propanoyl-CoA. (S)-Methylmalonate semialdehyde + CoA + NAD+ <=> Propanoyl-CoA + CO2 + NADH + H+ (R00935, EC 1.2.1.27). Catalysed by malonate-semialdehyde dehydrogenase (acetylating) / methylmalonate-semialdehyde dehydrogenase: PT7_1167, PT7_1671.
- Succinate <=> Succinyl-CoA. ATP + Succinate + CoA <=> ADP + Orthophosphate + Succinyl-CoA (R00405, EC 6.2.1.5). Catalysed by succinyl-CoA synthetase alpha subunit: PT7_1346; succinyl-CoA synthetase beta subunit: PT7_1347.
- Glycerone phosphate => Methylglyoxal. Glycerone phosphate <=> Methylglyoxal + Orthophosphate (R01016, EC 4.2.3.3). Catalysed by methylglyoxal synthase: PT7_0799.

[Compounds on the reference map, across all species]
Acetyl-CoA; Succinate; Thiamin diphosphate; Malonyl-CoA; Succinyl-CoA; beta-Alanine; Propanoyl-CoA; 2-Oxobutanoate; Glycerone phosphate; Propanoate; (S)-Lactate; 3-Oxopropanoate; (S)-Lactaldehyde; Propanal; Acrylic acid; Methylglyoxal; Propane-1,2-diol; (S)-Methylmalonyl-CoA; Propynoate; Lactoyl-CoA; Propenoyl-CoA; 3-Hydroxypropanoate; (R)-Methylmalonyl-CoA; Methylmalonate; 2-Methylcitrate; beta-Alanyl-CoA; Propanoyl phosphate; (Z)-But-2-ene-1,2,3-tricarboxylate; (2S,3R)-3-Hydroxybutane-1,2,3-tricarboxylate; Hydroxyacetone; 3-Hydroxypropionyl-CoA; Propane-1-ol; Propionyladenylate; 2-Hydroxybutanoic acid; 3-Oxopropionyl-CoA; (S)-Methylmalonate semialdehyde; Enzyme N6-(lipoyl)lysine; Enzyme N6-(dihydrolipoyl)lysine; 2-(alpha-Hydroxypropyl)thiamine diphosphate; Enzyme N6-(S-propyldihydrolipoyl)lysine; 2-Methyl-trans-aconitate

[Modules complete in this genome]
- Methylcitrate cycle (M00982)

[Related pathways]
- Glycolysis / Gluconeogenesis; Citrate cycle (TCA cycle); Glycine, serine and threonine metabolism; Cysteine and methionine metabolism; Valine, leucine and isoleucine degradation; beta-Alanine metabolism; Pyruvate metabolism; C5-Branched dibasic acid metabolism; Pantothenate and CoA biosynthesis
